# DNA damage response > base excision repair (BER) > formamidopyrimidine-DNA glycosylase (FPG1)

Organism: Erigeron canadensis
Source: MapMan bin assignment (PLAZA 5.0)

Genes assigned to this bin (2):
- ECA238G2964
- ECA247G0880

Identifier: 14.5.1
Parent bin: DNA damage response > base excision repair (BER)
